Pathway: Proteasome - Streptomyces seoulensis
KEGG pathway sseo03050
Organism: Streptomyces seoulensis (Prokaryotes > Bacteria > Actinomycetota > Streptomyces)
The steps and any description are KEGG's general ones. This genome's genes are matched to them by orthology.
Class: Genetic Information Processing > Folding, sorting and degradation

The proteasome is a protein-destroying apparatus involved in many essential cellular functions, such as regulation of cell cycle, cell differentiation, signal transduction pathways, antigen processing for appropriate immune responses, stress signaling, inflammatory responses, and apoptosis. It is capable of degrading a variety of cellular proteins in a rapid and timely fashion and most substrate proteins are modified by ubiquitin before their degradation by the proteasome. The proteasome is a large protein complex consisting of a proteolytic core called the 20S particle and ancillary factors that regulate its activity in various ways. The most common form is the 26S proteasome containing one 20S core particle and two 19S regulatory particles that enable the proteasome to degrade ubiquitinated proteins by an ATP-dependent mechanism. Another form is the immunoproteasome containing two 11S regulatory particles, PA28 alpha and PA28 beta, which are induced by interferon gamma under the conditions of intensified immune response. Other regulatory particles include PA28 gamma and PA200. Although PA28 gamma also belongs to a family of activators of the 20S proteasome, it is localized within the nucleus and forms a homoheptamer. PA28 gamma has been implicated in the regulation of cell cycle progression and apoptosis. PA200 has been identified as a large nuclear protein that stimulates proteasomal hydrolysis of peptides.

Genes:
arc (D0Z67_05155): proteasome ATPase [K13527]
prcA (D0Z67_05130): proteasome subunit alpha [K03432; EC 3.4.25.1]
prcB (D0Z67_05135): proteasome subunit beta [K03433; EC 3.4.25.1]
